Polypeptide chain elongation in Microbacterium oxydans

Class: Protein biosynthesis. Proteins placed by automatic annotation (unreviewed entries).

Other members. Genes: efp (RS83_02971, A0A0F0L8P2)
